Organism: Canis familiaris

Inferred computationally, by protein orthology, from the curated human pathway; names of forms and residue numbers follow that pathway's proteins.

Steps in order:

(1) Activated NTRK3 binds SRC
Equation: MyrG-SRC + NTF3:p-5Y-NTRK3 homodimer -> NTF3:p-5Y-NTKR3 homodimer:MyrG-SRC
Compartment: plasma membrane
Where:
  MyrG-SRC: with N-myristoylglycine at 2
  NTF3:p-5Y-NTRK3 homodimer = complex of 2 p-5Y-NTRK3, NTF3 homodimer
  p-5Y-NTRK3: with O4'-phospho-L-tyrosine at 516, O4'-phospho-L-tyrosine at 705, O4'-phospho-L-tyrosine at 709, O4'-phospho-L-tyrosine at 710, O4'-phospho-L-tyrosine at 834
  NTF3 homodimer = complex of 2 NTF3
  NTF3:p-5Y-NTKR3 homodimer:MyrG-SRC = complex of MyrG-SRC, NTF3:p-5Y-NTRK3 homodimer
References, PMID: 17991742
Follows, from another pathway: NTRK3 dimers trans-autophosphorylate
Leads to: step 2

(2) Activated NTRK3 promotes SRC autophosphorylation
Equation: ATP [cytosol] + NTF3:p-5Y-NTKR3 homodimer:MyrG-SRC [plasma membrane] -> NTF3:p-5Y-NTRK3 homodimer:MyrG-p-Y419-SRC [plasma membrane] + ADP [cytosol]
Catalyst: NTF3:p-5Y-NTKR3 homodimer:MyrG-SRC [plasma membrane], protein tyrosine kinase activity (active unit: MyrG-SRC) (EC 2.7.10.2)
Where:
  NTF3:p-5Y-NTRK3 homodimer:MyrG-p-Y419-SRC = complex of phospho-SRC {N-myristoylglycine at 2, O4'-phospho-L-tyrosine at 419}, NTF3:p-5Y-NTRK3 homodimer
References, PMID: 17991742

Members (3): NTF3, NTRK3, SRC

These steps make up the pathway: Activated NTRK3 signals through PI3K
Reactome R-CFA-9603381; GO: positive regulation of phosphatidylinositol 3-kinase/protein kinase B signal transduction (GO:0051897)

Parent pathway: Signaling by NTRK3 (TRKC)

References, PMID: 11751416, 12173038, 10486198, 17991742, 14668342